EMBL GEMs Azohydromonas australica DSM 1124: Glycerophospholipid metabolism (part 2 of 2)
Organism: Azohydromonas australica DSM 1124
178 reactions and 24 genes.
The model file names no subsystems; reactions are grouped by the subsystem or pathway that their identifiers have in BiGG, VMH, KEGG or MetaCyc, so a group may be only a fragment of its pathway.

reaction | equation | compartment | EC | gene rule | PMID
2AGPGAT181: 2-acyl-glycerophospho-glycerol acyltransferase (n-C18:1) | 2-Acyl-sn-glycero-3-phosphoglycerol (n-C18:1) + ATP + Octadecenoate (n-C18:1) => AMP + Phosphatidylglycerol (dioctadec-11-enoyl, n-C18:1) + Diphosphate | cytosol | - | WP_028996292.1 or WP_029001409.1 | -
PGPP120pp: Phosphatidylglycerol phosphate phosphatase (periplasm, n-C14:0) | H2O + Phosphatidylglycerophosphate (didodecanoyl, n-C12:0) => Phosphatidylglycerol (didodecanoyl, n-C12:0) + Phosphate | periplasm | 3.1.3.27 | WP_028996960.1 | -
CLPNS120pp: Cardiolipin synthase (periplasmic, n-C12:0) | 2 Phosphatidylglycerol (didodecanoyl, n-C12:0) <=> Cardiolipin (tetradodecanoyl, n-C12:0) + Glycerol | periplasm | - | WP_028997917.1 or WP_051241577.1 or WP_051242336.1 or WP_051242370.1 | -
CLPNH120pp: Cardiolipin hydrolase (periplasm, n-C12:0) | Cardiolipin (tetradodecanoyl, n-C12:0) + H2O => H+ + 1,2-didodecanoyl-sn-glycerol 3-phosphate + Phosphatidylglycerol (didodecanoyl, n-C12:0) | periplasm | - | - | -
PLIPA1A120pp: Phospholipase A1 (phosphatidate, n-C12:0) (periplasm) | H2O + 1,2-didodecanoyl-sn-glycerol 3-phosphate => 2-dodecanoyl-sn-glycerol 3-phosphate + Dodecanoate (n-C12:0) | periplasm | 3.1.1.32 | WP_028997169.1 | -
PLIPA2A120pp: Phospholipase A2 (phosphatidate, n-C12:0) (periplasm) | H2O + 1,2-didodecanoyl-sn-glycerol 3-phosphate => 1-dodecanoyl-sn-glycerol 3-phosphate + Dodecanoate (n-C12:0) + H+ | periplasm | 3.1.1.4 | WP_028997169.1 | -
LPLIPAL1A120pp: Lysophospholipase L1 (2-acylglycerophosphotidate, n-C12:0) (periplasm) | 1-dodecanoyl-sn-glycerol 3-phosphate + H2O => Dodecanoate (n-C12:0) + Glycerol 3-phosphate + H+ | periplasm | 3.1.1.5 | WP_084151225.1 | -
PLIPA1G120pp: Phospholipase A1 (phosphatidylglycerol, n-C12:0) (periplasm) | H2O + Phosphatidylglycerol (didodecanoyl, n-C12:0) => 2-Acyl-sn-glycero-3-phosphoglycerol (n-C12:0) + Dodecanoate (n-C12:0) + H+ | periplasm | - | WP_028997169.1 | -
PLIPA2G120pp: Phospholipase A2 (phosphatidylglycerol, n-C12:0) (periplasm) | H2O + Phosphatidylglycerol (didodecanoyl, n-C12:0) => 1-Acyl-sn-glycero-3-phosphoglycerol (n-C12:0) + Dodecanoate (n-C12:0) + H+ | periplasm | - | WP_028997169.1 | -
LPLIPAL1G120pp: Lysophospholipase L1 (2-acylglycerophosphoglycerol, n-C12:0) (periplasm) | 1-Acyl-sn-glycero-3-phosphoglycerol (n-C12:0) + H2O => Dodecanoate (n-C12:0) + Glycerophosphoglycerol + H+ | periplasm | - | WP_084151225.1 | -
CLPNS140pp: Cardiolipin synthase (periplasmic, n-C14:0) | 2 Phosphatidylglycerol (ditetradecanoyl, n-C14:0) <=> Cardiolipin (tetratetradecanoyl, n-C14:0) + Glycerol | periplasm | - | WP_051241577.1 or WP_051242336.1 or WP_051242370.1 | -
CLPNH140pp: Cardiolipin hydrolase (periplasm, n-C14:0) | Cardiolipin (tetratetradecanoyl, n-C14:0) + H2O => H+ + 1,2-ditetradecanoyl-sn-glycerol 3-phosphate + Phosphatidylglycerol (ditetradecanoyl, n-C14:0) | periplasm | - | - | -
PLIPA1A140pp: Phospholipase A1 (phosphatidate, n-C14:0) (periplasm) | H2O + 1,2-ditetradecanoyl-sn-glycerol 3-phosphate => 2-tetradecanoyl-sn-glycerol 3-phosphate + Tetradecanoate (n-C14:0) | periplasm | 3.1.1.32 | WP_028997169.1 | -
PLIPA2A140pp: Phospholipase A2 (phosphatidate, n-C14:0) (periplasm) | H2O + 1,2-ditetradecanoyl-sn-glycerol 3-phosphate => 1-tetradecanoyl-sn-glycerol 3-phosphate + H+ + Tetradecanoate (n-C14:0) | periplasm | 3.1.1.4 | WP_028997169.1 | -
LPLIPAL1A140pp: Lysophospholipase L1 (2-acylglycerophosphotidate, n-C14:0) (periplasm) | 1-tetradecanoyl-sn-glycerol 3-phosphate + H2O => Glycerol 3-phosphate + H+ + Tetradecanoate (n-C14:0) | periplasm | 3.1.1.5 | WP_084151225.1 | -
PLIPA1G140pp: Phospholipase A1 (phosphatidylglycerol, n-C14:0) (periplasm) | H2O + Phosphatidylglycerol (ditetradecanoyl, n-C14:0) => 2-Acyl-sn-glycero-3-phosphoglycerol (n-C14:0) + H+ + Tetradecanoate (n-C14:0) | periplasm | - | WP_028997169.1 | -
PLIPA2G140pp: Phospholipase A2 (phosphatidylglycerol, n-C14:0) (periplasm) | H2O + Phosphatidylglycerol (ditetradecanoyl, n-C14:0) => 1-Acyl-sn-glycero-3-phosphoglycerol (n-C14:0) + H+ + Tetradecanoate (n-C14:0) | periplasm | - | WP_028997169.1 | -
LPLIPAL1G140pp: Lysophospholipase L1 (2-acylglycerophosphoglycerol, n-C14:0) (periplasm) | 1-Acyl-sn-glycero-3-phosphoglycerol (n-C14:0) + H2O => Glycerophosphoglycerol + H+ + Tetradecanoate (n-C14:0) | periplasm | - | WP_084151225.1 | -
CLPNS141pp: Cardiolipin synthase (periplasmic, n-C14:1) | 2 Phosphatidylglycerol (ditetradec-7-enoyl, n-C14:1) <=> Cardiolipin (tetratetradec-7-enoyl, n-C14:1) + Glycerol | periplasm | - | WP_051241577.1 or WP_051242336.1 or WP_051242370.1 | -
CLPNH141pp: Cardiolipin hydrolase (periplasm, n-C14:1) | Cardiolipin (tetratetradec-7-enoyl, n-C14:1) + H2O => H+ + 1,2-ditetradec-7-enoyl-sn-glycerol 3-phosphate + Phosphatidylglycerol (ditetradec-7-enoyl, n-C14:1) | periplasm | - | - | -
PLIPA1A141pp: Phospholipase A1 (phosphatidate, n-C14:1) (periplasm) | H2O + 1,2-ditetradec-7-enoyl-sn-glycerol 3-phosphate => 2-tetradec-7-enoyl-sn-glycerol 3-phosphate + Tetradecenoate (n-C14:1) | periplasm | 3.1.1.32 | WP_028997169.1 | -
PLIPA2A141pp: Phospholipase A2 (phosphatidate, n-C14:1) (periplasm) | H2O + 1,2-ditetradec-7-enoyl-sn-glycerol 3-phosphate => 1-tetradec-7-enoyl-sn-glycerol 3-phosphate + H+ + Tetradecenoate (n-C14:1) | periplasm | 3.1.1.4 | WP_028997169.1 | -
LPLIPAL1A141pp: Lysophospholipase L1 (2-acylglycerophosphotidate, n-C14:1) (periplasm) | 1-tetradec-7-enoyl-sn-glycerol 3-phosphate + H2O => Glycerol 3-phosphate + H+ + Tetradecenoate (n-C14:1) | periplasm | 3.1.1.5 | WP_084151225.1 | -
PLIPA1G141pp: Phospholipase A1 (phosphatidylglycerol, n-C14:1) (periplasm) | H2O + Phosphatidylglycerol (ditetradec-7-enoyl, n-C14:1) => 2-Acyl-sn-glycero-3-phosphoglycerol (n-C14:1) + H+ + Tetradecenoate (n-C14:1) | periplasm | - | WP_028997169.1 | -
PLIPA2G141pp: Phospholipase A2 (phosphatidylglycerol, n-C14:1) (periplasm) | H2O + Phosphatidylglycerol (ditetradec-7-enoyl, n-C14:1) => 1-Acyl-sn-glycero-3-phosphoglycerol (n-C14:1) + H+ + Tetradecenoate (n-C14:1) | periplasm | - | WP_028997169.1 | -
LPLIPAL1G141pp: Lysophospholipase L1 (2-acylglycerophosphoglycerol, n-C14:1) (periplasm) | 1-Acyl-sn-glycero-3-phosphoglycerol (n-C14:1) + H2O => Glycerophosphoglycerol + H+ + Tetradecenoate (n-C14:1) | periplasm | - | WP_084151225.1 | -
CLPNS160pp: Cardiolipin synthase (periplasmic, n-C16:0) | 2 Phosphatidylglycerol (dihexadecanoyl, n-C16:0) <=> Cardiolipin (tetrahexadecanoyl, n-C16:0) + Glycerol | periplasm | - | WP_028997917.1 or WP_051241577.1 or WP_051242336.1 or WP_051242370.1 | -
CLPNH160pp: Cardiolipin hydrolase (periplasm, n-C16:0) | Cardiolipin (tetrahexadecanoyl, n-C16:0) + H2O => H+ + 1,2-dihexadecanoyl-sn-glycerol 3-phosphate + Phosphatidylglycerol (dihexadecanoyl, n-C16:0) | periplasm | - | - | -
PLIPA1A160pp: Phospholipase A1 (phosphatidate, n-C16:0) (periplasm) | H2O + 1,2-dihexadecanoyl-sn-glycerol 3-phosphate => 2-hexadecanoyl-sn-glycerol 3-phosphate + Hexadecanoate (n-C16:0) | periplasm | 3.1.1.32 | WP_028997169.1 | -
PLIPA2A160pp: Phospholipase A2 (phosphatidate, n-C16:0) (periplasm) | H2O + 1,2-dihexadecanoyl-sn-glycerol 3-phosphate => 1-hexadecanoyl-sn-glycerol 3-phosphate + H+ + Hexadecanoate (n-C16:0) | periplasm | 3.1.1.4 | WP_028997169.1 | -
LPLIPAL1A160pp: Lysophospholipase L1 (2-acylglycerophosphotidate, n-C16:0) (periplasm) | 1-hexadecanoyl-sn-glycerol 3-phosphate + H2O => Glycerol 3-phosphate + H+ + Hexadecanoate (n-C16:0) | periplasm | 3.1.1.5 | WP_084151225.1 | -
PLIPA1G160pp: Phospholipase A1 (phosphatidylglycerol, n-C16:0) (periplasm) | H2O + Phosphatidylglycerol (dihexadecanoyl, n-C16:0) => 2-Acyl-sn-glycero-3-phosphoglycerol (n-C16:0) + H+ + Hexadecanoate (n-C16:0) | periplasm | - | WP_028997169.1 | -
PLIPA2G160pp: Phospholipase A2 (phosphatidylglycerol, n-C16:0) (periplasm) | H2O + Phosphatidylglycerol (dihexadecanoyl, n-C16:0) => 1-Acyl-sn-glycero-3-phosphoglycerol (n-C16:0) + H+ + Hexadecanoate (n-C16:0) | periplasm | - | WP_028997169.1 | -
LPLIPAL1G160pp: Lysophospholipase L1 (2-acylglycerophosphoglycerol, n-C16:0) (periplasm) | 1-Acyl-sn-glycero-3-phosphoglycerol (n-C16:0) + H2O => Glycerophosphoglycerol + H+ + Hexadecanoate (n-C16:0) | periplasm | - | WP_084151225.1 | -
CLPNS161pp: Cardiolipin synthase (periplasmic, n-C16:1) | 2 Phosphatidylglycerol (dihexadec-9-enoyl, n-C16:1) <=> Cardiolipin (tetrahexadec-9-enoyl, n-C16:1) + Glycerol | periplasm | - | WP_028997917.1 or WP_051241577.1 or WP_051242336.1 or WP_051242370.1 | -
CLPNH161pp: Cardiolipin hydrolase (periplasm, n-C16:1) | Cardiolipin (tetrahexadec-9-enoyl, n-C16:1) + H2O => H+ + 1,2-dihexadec-9-enoyl-sn-glycerol 3-phosphate + Phosphatidylglycerol (dihexadec-9-enoyl, n-C16:1) | periplasm | - | - | -
PLIPA1A161pp: Phospholipase A1 (phosphatidate, n-C16:1) (periplasm) | H2O + 1,2-dihexadec-9-enoyl-sn-glycerol 3-phosphate => 2-hexadec-9-enoyl-sn-glycerol 3-phosphate + Hexadecenoate (n-C16:1) | periplasm | - | WP_028997169.1 | -
PLIPA2A161pp: Phospholipase A2 (phosphatidate, n-C16:1) (periplasm) | H2O + 1,2-dihexadec-9-enoyl-sn-glycerol 3-phosphate => 1-hexadec-9-enoyl-sn-glycerol 3-phosphate + H+ + Hexadecenoate (n-C16:1) | periplasm | - | WP_028997169.1 | -
LPLIPAL1A161pp: Lysophospholipase L1 (2-acylglycerophosphotidate, n-C16:1) (periplasm) | 1-hexadec-9-enoyl-sn-glycerol 3-phosphate + H2O => Glycerol 3-phosphate + H+ + Hexadecenoate (n-C16:1) | periplasm | - | WP_084151225.1 | -
PLIPA1G161pp: Phospholipase A1 (phosphatidylglycerol, n-C16:1) (periplasm) | H2O + Phosphatidylglycerol (dihexadec-9-enoyl, n-C16:1) => 2-Acyl-sn-glycero-3-phosphoglycerol (n-C16:1) + H+ + Hexadecenoate (n-C16:1) | periplasm | - | WP_028997169.1 | -
PLIPA2G161pp: Phospholipase A2 (phosphatidylglycerol, n-C16:1) (periplasm) | H2O + Phosphatidylglycerol (dihexadec-9-enoyl, n-C16:1) => 1-Acyl-sn-glycero-3-phosphoglycerol (n-C16:1) + H+ + Hexadecenoate (n-C16:1) | periplasm | - | WP_028997169.1 | -
LPLIPAL1G161pp: Lysophospholipase L1 (2-acylglycerophosphoglycerol, n-C16:1) (periplasm) | 1-Acyl-sn-glycero-3-phosphoglycerol (n-C16:1) + H2O => Glycerophosphoglycerol + H+ + Hexadecenoate (n-C16:1) | periplasm | - | WP_084151225.1 | -
CLPNS180pp: Cardiolipin synthase (periplasmic, n-C18:0) | 2 Phosphatidylglycerol (dioctadecanoyl, n-C18:0) <=> Cardiolipin (tetraoctadecanoyl, n-C18:0) + Glycerol | periplasm | - | WP_028997917.1 or WP_051241577.1 or WP_051242336.1 or WP_051242370.1 | -
CLPNH180pp: Cardiolipin hydrolase (periplasm, n-C18:0) | Cardiolipin (tetraoctadecanoyl, n-C18:0) + H2O => H+ + 1,2-dioctadecanoyl-sn-glycerol 3-phosphate + Phosphatidylglycerol (dioctadecanoyl, n-C18:0) | periplasm | - | - | -
PLIPA1A180pp: Phospholipase A1 (phosphatidate, n-C18:0) (periplasm) | H2O + 1,2-dioctadecanoyl-sn-glycerol 3-phosphate => 2-octadecanoyl-sn-glycerol 3-phosphate + Octadecanoate (n-C18:0) | periplasm | 3.1.1.32 | WP_028997169.1 | -
PLIPA2A180pp: Phospholipase A2 (phosphatidate, n-C18:0) (periplasm) | H2O + 1,2-dioctadecanoyl-sn-glycerol 3-phosphate => 1-octadecanoyl-sn-glycerol 3-phosphate + H+ + Octadecanoate (n-C18:0) | periplasm | 3.1.1.4 | WP_028997169.1 | -
LPLIPAL1A180pp: Lysophospholipase L1 (2-acylglycerophosphotidate, n-C18:0) (periplasm) | 1-octadecanoyl-sn-glycerol 3-phosphate + H2O => Glycerol 3-phosphate + H+ + Octadecanoate (n-C18:0) | periplasm | 3.1.1.5 | WP_084151225.1 | -
PLIPA1G180pp: Phospholipase A1 (phosphatidylglycerol, n-C18:0) (periplasm) | H2O + Phosphatidylglycerol (dioctadecanoyl, n-C18:0) => 2-Acyl-sn-glycero-3-phosphoglycerol (n-C18:0) + H+ + Octadecanoate (n-C18:0) | periplasm | - | WP_028997169.1 | -
PLIPA2G180pp: Phospholipase A2 (phosphatidylglycerol, n-C18:0) (periplasm) | H2O + Phosphatidylglycerol (dioctadecanoyl, n-C18:0) => 1-Acyl-sn-glycero-3-phosphoglycerol (n-C18:0) + H+ + Octadecanoate (n-C18:0) | periplasm | - | WP_028997169.1 | -
LPLIPAL1G180pp: Lysophospholipase L1 (2-acylglycerophosphoglycerol, n-C18:0) (periplasm) | 1-Acyl-sn-glycero-3-phosphoglycerol (n-C18:0) + H2O => Glycerophosphoglycerol + H+ + Octadecanoate (n-C18:0) | periplasm | - | WP_084151225.1 | -
CLPNS181pp: Cardiolipin synthase (periplasmic, n-C18:1) | 2 Phosphatidylglycerol (dioctadec-11-enoyl, n-C18:1) <=> Cardiolipin (tetraoctadec-11-enoyl, n-C18:1) + Glycerol | periplasm | - | WP_028997917.1 or WP_051241577.1 or WP_051242336.1 or WP_051242370.1 | -
CLPNH181pp: Cardiolipin hydrolase (periplasm, n-C18:1) | Cardiolipin (tetraoctadec-11-enoyl, n-C18:1) + H2O => H+ + 1,2-dioctadec-11-enoyl-sn-glycerol 3-phosphate + Phosphatidylglycerol (dioctadec-11-enoyl, n-C18:1) | periplasm | - | - | -
PLIPA1A181pp: Phospholipase A1 (phosphatidate, n-C18:1) (periplasm) | H2O + 1,2-dioctadec-11-enoyl-sn-glycerol 3-phosphate => 2-octadec-11-enoyl-sn-glycerol 3-phosphate + Octadecenoate (n-C18:1) | periplasm | - | WP_028997169.1 | -
PLIPA2A181pp: Phospholipase A2 (phosphatidate, n-C18:1) (periplasm) | H2O + 1,2-dioctadec-11-enoyl-sn-glycerol 3-phosphate => 1-octadec-11-enoyl-sn-glycerol 3-phosphate + H+ + Octadecenoate (n-C18:1) | periplasm | - | WP_028997169.1 | -
LPLIPAL1A181pp: Lysophospholipase L1 (2-acylglycerophosphotidate, n-C18:1) (periplasm) | 1-octadec-11-enoyl-sn-glycerol 3-phosphate + H2O => Glycerol 3-phosphate + H+ + Octadecenoate (n-C18:1) | periplasm | - | WP_084151225.1 | -
PLIPA1G181pp: Phospholipase A1 (phosphatidylglycerol, n-C18:1) (periplasm) | H2O + Phosphatidylglycerol (dioctadec-11-enoyl, n-C18:1) => 2-Acyl-sn-glycero-3-phosphoglycerol (n-C18:1) + H+ + Octadecenoate (n-C18:1) | periplasm | - | WP_028997169.1 | -
PLIPA2G181pp: Phospholipase A2 (phosphatidylglycerol, n-C18:1) (periplasm) | H2O + Phosphatidylglycerol (dioctadec-11-enoyl, n-C18:1) => 1-Acyl-sn-glycero-3-phosphoglycerol (n-C18:1) + H+ + Octadecenoate (n-C18:1) | periplasm | - | WP_028997169.1 | -
LPLIPAL1G181pp: Lysophospholipase L1 (2-acylglycerophosphoglycerol, n-C18:1) (periplasm) | 1-Acyl-sn-glycero-3-phosphoglycerol (n-C18:1) + H2O => Glycerophosphoglycerol + H+ + Octadecenoate (n-C18:1) | periplasm | - | WP_084151225.1 | -
PGPP140pp: Phosphatidylglycerol phosphate phosphatase (periplasm, n-C14:0) | H2O + Phosphatidylglycerophosphate (ditetradecanoyl, n-C14:0) => Phosphatidylglycerol (ditetradecanoyl, n-C14:0) + Phosphate | periplasm | - | WP_028996960.1 | -
PGPP141pp: Phosphatidylglycerol phosphate phosphatase (periplasm, n-C14:1) | H2O + Phosphatidylglycerophosphate (ditetradec-7-enoyl, n-C14:1) => Phosphatidylglycerol (ditetradec-7-enoyl, n-C14:1) + Phosphate | periplasm | - | WP_028996960.1 | -
PGPP160pp: Phosphatidylglycerol phosphate phosphatase (periplasm, n-C16:0) | H2O + Phosphatidylglycerophosphate (dihexadecanoyl, n-C16:0) => Phosphatidylglycerol (dihexadecanoyl, n-C16:0) + Phosphate | periplasm | 3.1.3.27 | WP_028996960.1 | -
PGPP161pp: Phosphatidylglycerol phosphate phosphatase (periplasm, n-C16:1) | H2O + Phosphatidylglycerophosphate (dihexadec-9-enoyl, n-C16:1) => Phosphatidylglycerol (dihexadec-9-enoyl, n-C16:1) + Phosphate | periplasm | 3.1.3.27 | WP_028996960.1 | -
PGPP180pp: Phosphatidylglycerol phosphate phosphatase (periplasm, n-C18:0) | H2O + Phosphatidylglycerophosphate (dioctadecanoyl, n-C18:0) => Phosphatidylglycerol (dioctadecanoyl, n-C18:0) + Phosphate | periplasm | 3.1.3.27 | WP_028996960.1 | -
PGPP181pp: Phosphatidylglycerol phosphate phosphatase (periplasm, n-C18:1) | H2O + Phosphatidylglycerophosphate (dioctadec-11-enoyl, n-C18:1) => Phosphatidylglycerol (dioctadec-11-enoyl, n-C18:1) + Phosphate | periplasm | 3.1.3.27 | WP_028996960.1 | -
PLIPA1E120pp: Phospholipase A1 (phosphatidylethanolamine, n-C12:0) (periplasm) | H2O + Phosphatidylethanolamine (didodecanoyl, n-C12:0) => 2-Acyl-sn-glycero-3-phosphoethanolamine (n-C12:0) + Dodecanoate (n-C12:0) + H+ | periplasm | - | WP_028997169.1 | -
PLIPA1E140pp: Phospholipase A1 (phosphatidylethanolamine, n-C14:0) (periplasm) | H2O + Phosphatidylethanolamine (ditetradecanoyl, n-C14:0) => 2-Acyl-sn-glycero-3-phosphoethanolamine (n-C14:0) + H+ + Tetradecanoate (n-C14:0) | periplasm | - | WP_028997169.1 | -
PLIPA1E141pp: Phospholipase A1 (phosphatidylethanolamine, n-C14:1) (periplasm) | H2O + Phosphatidylethanolamine (ditetradec-7-enoyl, n-C14:1) => 2-Acyl-sn-glycero-3-phosphoethanolamine (n-C14:1) + H+ + Tetradecenoate (n-C14:1) | periplasm | - | WP_028997169.1 | -
PLIPA1E160pp: Phospholipase A1 (phosphatidylethanolamine, n-C16:0) (periplasm) | H2O + Phosphatidylethanolamine (dihexadecanoyl, n-C16:0) => 2-Acyl-sn-glycero-3-phosphoethanolamine (n-C16:0) + H+ + Hexadecanoate (n-C16:0) | periplasm | 3.1.1.32 | WP_028997169.1 | -
PLIPA1E161pp: Phospholipase A1 (phosphatidylethanolamine, n-C16:1) (periplasm) | H2O + Phosphatidylethanolamine (dihexadec-9enoyl, n-C16:1) => 2-Acyl-sn-glycero-3-phosphoethanolamine (n-C16:1) + H+ + Hexadecenoate (n-C16:1) | periplasm | - | WP_028997169.1 | -
PLIPA1E180pp: Phospholipase A1 (phosphatidylethanolamine, n-C18:0) (periplasm) | H2O + Phosphatidylethanolamine (dioctadecanoyl, n-C18:0) => 2-Acyl-sn-glycero-3-phosphoethanolamine (n-C18:0) + H+ + Octadecanoate (n-C18:0) | periplasm | 3.1.1.32 | WP_028997169.1 | -
PLIPA1E181pp: Phospholipase A1 (phosphatidylethanolamine, n-C18:1) (periplasm) | H2O + Phosphatidylethanolamine (dioctadec-11-enoyl, n-C18:1) => 2-Acyl-sn-glycero-3-phosphoethanolamine (n-C18:1) + H+ + Octadecenoate (n-C18:1) | periplasm | - | WP_028997169.1 | -
PLIPA2E120pp: Phospholipase A2 (phosphatidylethanolamine, n-C12:0) (periplasm) | H2O + Phosphatidylethanolamine (didodecanoyl, n-C12:0) => 1-Acyl-sn-glycero-3-phosphoethanolamine (n-C12:0) + Dodecanoate (n-C12:0) + H+ | periplasm | - | WP_028997169.1 | -
LPLIPAL1E120pp: Lysophospholipase L1 (2-acylglycerophosphoethanolamine, n-C12:0) (periplasm) | 1-Acyl-sn-glycero-3-phosphoethanolamine (n-C12:0) + H2O => Dodecanoate (n-C12:0) + Sn-Glycero-3-phosphoethanolamine + H+ | periplasm | - | WP_084151225.1 | -
PLIPA2E140pp: Phospholipase A2 (phosphatidylethanolamine, n-C14:0) (periplasm) | H2O + Phosphatidylethanolamine (ditetradecanoyl, n-C14:0) => 1-Acyl-sn-glycero-3-phosphoethanolamine (n-C14:0) + H+ + Tetradecanoate (n-C14:0) | periplasm | - | WP_028997169.1 | -
LPLIPAL1E140pp: Lysophospholipase L1 (2-acylglycerophosphoethanolamine, n-C14:0) (periplasm) | 1-Acyl-sn-glycero-3-phosphoethanolamine (n-C14:0) + H2O => Sn-Glycero-3-phosphoethanolamine + H+ + Tetradecanoate (n-C14:0) | periplasm | - | WP_084151225.1 | -
PLIPA2E141pp: Phospholipase A2 (phosphatidylethanolamine, n-C14:1) (periplasm) | H2O + Phosphatidylethanolamine (ditetradec-7-enoyl, n-C14:1) => 1-Acyl-sn-glycero-3-phosphoethanolamine (n-C14:1) + H+ + Tetradecenoate (n-C14:1) | periplasm | - | WP_028997169.1 | -
LPLIPAL1E141pp: Lysophospholipase L1 (2-acylglycerophosphoethanolamine, n-C14:1) (periplasm) | 1-Acyl-sn-glycero-3-phosphoethanolamine (n-C14:1) + H2O => Sn-Glycero-3-phosphoethanolamine + H+ + Tetradecenoate (n-C14:1) | periplasm | - | WP_084151225.1 | -
PLIPA2E160pp: Phospholipase A2 (phosphatidylethanolamine, n-C16:0) (periplasm) | H2O + Phosphatidylethanolamine (dihexadecanoyl, n-C16:0) => 1-Acyl-sn-glycero-3-phosphoethanolamine (n-C16:0) + H+ + Hexadecanoate (n-C16:0) | periplasm | - | WP_028997169.1 | -
LPLIPAL1E160pp: Lysophospholipase L1 (2-acylglycerophosphoethanolamine, n-C16:0) (periplasm) | 1-Acyl-sn-glycero-3-phosphoethanolamine (n-C16:0) + H2O => Sn-Glycero-3-phosphoethanolamine + H+ + Hexadecanoate (n-C16:0) | periplasm | - | WP_084151225.1 | -
PLIPA2E161pp: Phospholipase A2 (phosphatidylethanolamine, n-C16:1) (periplasm) | H2O + Phosphatidylethanolamine (dihexadec-9enoyl, n-C16:1) => 1-Acyl-sn-glycero-3-phosphoethanolamine (n-C16:1) + H+ + Hexadecenoate (n-C16:1) | periplasm | - | WP_028997169.1 | -
LPLIPAL1E161pp: Lysophospholipase L1 (2-acylglycerophosphoethanolamine, n-C16:1) (periplasm) | 1-Acyl-sn-glycero-3-phosphoethanolamine (n-C16:1) + H2O => Sn-Glycero-3-phosphoethanolamine + H+ + Hexadecenoate (n-C16:1) | periplasm | - | WP_084151225.1 | -
PLIPA2E180pp: Phospholipase A2 (phosphatidylethanolamine, n-C18:0) (periplasm) | H2O + Phosphatidylethanolamine (dioctadecanoyl, n-C18:0) => 1-Acyl-sn-glycero-3-phosphoethanolamine (n-C18:0) + H+ + Octadecanoate (n-C18:0) | periplasm | - | WP_028997169.1 | -
LPLIPAL1E180pp: Lysophospholipase L1 (2-acylglycerophosphoethanolamine, n-C18:0) (periplasm) | 1-Acyl-sn-glycero-3-phosphoethanolamine (n-C18:0) + H2O => Sn-Glycero-3-phosphoethanolamine + H+ + Octadecanoate (n-C18:0) | periplasm | - | WP_084151225.1 | -
PLIPA2E181pp: Phospholipase A2 (phosphatidylethanolamine, n-C18:1) (periplasm) | H2O + Phosphatidylethanolamine (dioctadec-11-enoyl, n-C18:1) => 1-Acyl-sn-glycero-3-phosphoethanolamine (n-C18:1) + H+ + Octadecenoate (n-C18:1) | periplasm | - | WP_028997169.1 | -
LPLIPAL1E181pp: Lysophospholipase L1 (2-acylglycerophosphoethanolamine, n-C18:1) (periplasm) | 1-Acyl-sn-glycero-3-phosphoethanolamine (n-C18:1) + H2O => Sn-Glycero-3-phosphoethanolamine + H+ + Octadecenoate (n-C18:1) | periplasm | - | WP_084151225.1 | -
SO3R: Sulfite reductase | 5 H+ + 3 Nicotinamide adenine dinucleotide - reduced + Sulfite => 3 H2O + Hydrogen sulfide + 3 Nicotinamide adenine dinucleotide | cytosol | - | - | -